# gene29961-v1.0-hybrid targets

Organism: Fragaria vesca
Source: PlantRegMap
Method: promoter motif matches that lie in conserved elements or pass the FunTFBS conservation filter

Targets with a functional binding site (FunTFBS) (50):
gene34776-v1.0-hybrid, gene21368-v1.0-hybrid, gene05941-v1.0-hybrid, gene23962-v1.0-hybrid, gene09858-v1.0-hybrid, gene06030-v1.0-hybrid, gene19236-v1.0-hybrid, gene25883-v1.0-hybrid, gene08849-v1.0-hybrid, gene13352-v1.0-hybrid, gene21645-v1.0-hybrid, gene13770-v1.0-hybrid, gene04505-v1.0-hybrid, gene23327-v1.0-hybrid, gene01195-v1.0-hybrid, gene23646-v1.0-hybrid, gene10382-v1.0-hybrid, gene09672-v1.0-hybrid, gene32321-v1.0-hybrid, gene02538-v1.0-hybrid, gene08915-v1.0-hybrid, gene09404-v1.0-hybrid, gene18789-v1.0-hybrid, gene24126-v1.0-hybrid, gene29066-v1.0-hybrid,
gene24937-v1.0-hybrid, gene15735-v1.0-hybrid, gene11660-v1.0-hybrid, gene11659-v1.0-hybrid, gene02138-v1.0-hybrid, gene09038-v1.0-hybrid, gene10381-v1.0-hybrid, gene07449-v1.0-hybrid, gene02450-v1.0-hybrid, gene28952-v1.0-hybrid, gene31669-v1.0-hybrid, gene21192-v1.0-hybrid, gene18812-v1.0-hybrid, gene13854-v1.0-hybrid, gene11438-v1.0-hybrid, gene02382-v1.0-hybrid, gene26440-v1.0-hybrid, gene25540-v1.0-hybrid, gene02148-v1.0-hybrid, gene31131-v1.0-hybrid, gene15734-v1.0-hybrid, gene29786-v1.0-hybrid, gene30793-v1.0-hybrid, gene11342-v1.0-hybrid, gene01745-v1.0-hybrid

Targets with a motif in a conserved element (334):
gene12475-v1.0-hybrid, gene25723-v1.0-hybrid, gene19129-v1.0-hybrid, gene09466-v1.0-hybrid, gene19631-v1.0-hybrid, gene00217-v1.0-hybrid, gene25931-v1.0-hybrid, gene05228-v1.0-hybrid, gene14696-v1.0-hybrid, gene29292-v1.0-hybrid, gene09572-v1.0-hybrid, gene16674-v1.0-hybrid, gene21025-v1.0-hybrid, gene04420-v1.0-hybrid, gene01951-v1.0-hybrid, gene30999-v1.0-hybrid, gene01308-v1.0-hybrid, gene25014-v1.0-hybrid, gene32633-v1.0-hybrid, gene26597-v1.0-hybrid, gene31404-v1.0-hybrid, gene20387-v1.0-hybrid, gene12518-v1.0-hybrid, gene27101-v1.0-hybrid, gene16617-v1.0-hybrid,
gene25372-v1.0-hybrid, gene16545-v1.0-hybrid, gene18723-v1.0-hybrid, gene25996-v1.0-hybrid, gene10012-v1.0-hybrid, gene22571-v1.0-hybrid, gene16789-v1.0-hybrid, gene10631-v1.0-hybrid, gene06723-v1.0-hybrid, gene28656-v1.0-hybrid, gene28188-v1.0-hybrid, gene12277-v1.0-hybrid, gene05951-v1.0-hybrid, gene05837-v1.0-hybrid, gene10722-v1.0-hybrid, gene04530-v1.0-hybrid, gene09523-v1.0-hybrid, gene01626-v1.0-hybrid, gene23582-v1.0-hybrid, gene06072-v1.0-hybrid, gene19791-v1.0-hybrid, gene29497-v1.0-hybrid, gene04184-v1.0-hybrid, gene20461-v1.0-hybrid, gene28093-v1.0-hybrid,
gene05407-v1.0-hybrid, gene24461-v1.0-hybrid, gene06064-v1.0-hybrid, gene08271-v1.0-hybrid, gene02206-v1.0-hybrid, gene10061-v1.0-hybrid, gene23802-v1.0-hybrid, gene28607-v1.0-hybrid, gene27312-v1.0-hybrid, gene28040-v1.0-hybrid, gene24348-v1.0-hybrid, gene20107-v1.0-hybrid, gene21430-v1.0-hybrid, gene00595-v1.0-hybrid, gene19297-v1.0-hybrid, gene12562-v1.0-hybrid, gene12641-v1.0-hybrid, gene26051-v1.0-hybrid, gene16505-v1.0-hybrid, gene24087-v1.0-hybrid, gene01398-v1.0-hybrid, gene22399-v1.0-hybrid, gene02390-v1.0-hybrid, gene14856-v1.0-hybrid, gene34222-v1.0-hybrid,
gene30813-v1.0-hybrid, gene23967-v1.0-hybrid, gene30443-v1.0-hybrid, gene31569-v1.0-hybrid, gene29747-v1.0-hybrid, gene24048-v1.0-hybrid, gene10659-v1.0-hybrid, gene10643-v1.0-hybrid, gene13643-v1.0-hybrid, gene08188-v1.0-hybrid, gene18376-v1.0-hybrid, gene09615-v1.0-hybrid, gene31701-v1.0-hybrid, gene12605-v1.0-hybrid, gene00649-v1.0-hybrid, gene01893-v1.0-hybrid, gene02704-v1.0-hybrid, gene11892-v1.0-hybrid, gene24665-v1.0-hybrid, gene05953-v1.0-hybrid, gene15828-v1.0-hybrid, gene02689-v1.0-hybrid, gene01869-v1.0-hybrid, gene04937-v1.0-hybrid, gene03319-v1.0-hybrid,
gene07918-v1.0-hybrid, gene30834-v1.0-hybrid, gene06464-v1.0-hybrid, gene14663-v1.0-hybrid, gene27113-v1.0-hybrid, gene09311-v1.0-hybrid, gene31036-v1.0-hybrid, gene18080-v1.0-hybrid, gene05255-v1.0-hybrid, gene10630-v1.0-hybrid, gene16437-v1.0-hybrid, gene16634-v1.0-hybrid, gene05545-v1.0-hybrid, gene13308-v1.0-hybrid, gene19225-v1.0-hybrid, gene00534-v1.0-hybrid, gene09190-v1.0-hybrid, gene09399-v1.0-hybrid, gene25376-v1.0-hybrid, gene23406-v1.0-hybrid, gene12447-v1.0-hybrid, gene20487-v1.0-hybrid, gene08913-v1.0-hybrid, gene27510-v1.0-hybrid, gene06564-v1.0-hybrid,
gene24575-v1.0-hybrid, gene15877-v1.0-hybrid, gene26842-v1.0-hybrid, gene13178-v1.0-hybrid, gene15744-v1.0-hybrid, gene15764-v1.0-hybrid, gene03860-v1.0-hybrid, gene14118-v1.0-hybrid, gene24219-v1.0-hybrid, gene09133-v1.0-hybrid, gene07780-v1.0-hybrid, gene20869-v1.0-hybrid, gene27334-v1.0-hybrid, gene14755-v1.0-hybrid, gene03358-v1.0-hybrid, gene16261-v1.0-hybrid, gene11224-v1.0-hybrid, gene00599-v1.0-hybrid, gene32658-v1.0-hybrid, gene19204-v1.0-hybrid, gene16984-v1.0-hybrid, gene14991-v1.0-hybrid, gene27914-v1.0-hybrid, gene21353-v1.0-hybrid, gene26357-v1.0-hybrid,
gene14692-v1.0-hybrid, gene12969-v1.0-hybrid, gene32296-v1.0-hybrid, gene18188-v1.0-hybrid, gene30829-v1.0-hybrid, gene26038-v1.0-hybrid, gene17099-v1.0-hybrid, gene17311-v1.0-hybrid, gene21041-v1.0-hybrid, gene18065-v1.0-hybrid, gene01399-v1.0-hybrid, gene30571-v1.0-hybrid, gene29293-v1.0-hybrid, gene31088-v1.0-hybrid, gene05952-v1.0-hybrid, gene03029-v1.0-hybrid, gene11326-v1.0-hybrid, gene06016-v1.0-hybrid, gene00598-v1.0-hybrid, gene07742-v1.0-hybrid, gene20036-v1.0-hybrid, gene17867-v1.0-hybrid, gene10784-v1.0-hybrid, gene18213-v1.0-hybrid, gene04565-v1.0-hybrid,
gene19645-v1.0-hybrid, gene02384-v1.0-hybrid, gene19927-v1.0-hybrid, gene15427-v1.0-hybrid, gene05585-v1.0-hybrid, gene13152-v1.0-hybrid, gene06733-v1.0-hybrid, gene03199-v1.0-hybrid, gene08971-v1.0-hybrid, gene22997-v1.0-hybrid, gene12577-v1.0-hybrid, gene05460-v1.0-hybrid, gene01439-v1.0-hybrid, gene23227-v1.0-hybrid, gene10278-v1.0-hybrid, gene18807-v1.0-hybrid, gene22838-v1.0-hybrid, gene18914-v1.0-hybrid, gene09753-v1.0-hybrid, gene08294-v1.0-hybrid, gene16289-v1.0-hybrid, gene15617-v1.0-hybrid, gene29972-v1.0-hybrid, gene05590-v1.0-hybrid, gene25063-v1.0-hybrid,
gene24039-v1.0-hybrid, gene30162-v1.0-hybrid, gene18549-v1.0-hybrid, gene20123-v1.0-hybrid, gene17859-v1.0-hybrid, gene24813-v1.0-hybrid, gene07614-v1.0-hybrid, gene02675-v1.0-hybrid, gene29405-v1.0-hybrid, gene21598-v1.0-hybrid, gene10072-v1.0-hybrid, gene10554-v1.0-hybrid, gene11045-v1.0-hybrid, gene17629-v1.0-hybrid, gene06486-v1.0-hybrid, gene19953-v1.0-hybrid, gene17314-v1.0-hybrid, gene29663-v1.0-hybrid, gene28943-v1.0-hybrid, gene21152-v1.0-hybrid, gene27091-v1.0-hybrid, gene26991-v1.0-hybrid, gene04501-v1.0-hybrid, gene19107-v1.0-hybrid, gene18500-v1.0-hybrid,
gene01938-v1.0-hybrid, gene22635-v1.0-hybrid, gene09928-v1.0-hybrid, gene03198-v1.0-hybrid, gene01677-v1.0-hybrid, gene30301-v1.0-hybrid, gene29716-v1.0-hybrid, gene20659-v1.0-hybrid, gene15949-v1.0-hybrid, gene10069-v1.0-hybrid, gene18253-v1.0-hybrid, gene20300-v1.0-hybrid, gene10793-v1.0-hybrid, gene23550-v1.0-hybrid, gene23866-v1.0-hybrid, gene12533-v1.0-hybrid, gene11230-v1.0-hybrid, gene21599-v1.0-hybrid, gene25587-v1.0-hybrid, gene29019-v1.0-hybrid, gene13420-v1.0-hybrid, gene16263-v1.0-hybrid, gene22670-v1.0-hybrid, gene01349-v1.0-hybrid, gene18685-v1.0-hybrid,
gene00535-v1.0-hybrid, gene29717-v1.0-hybrid, gene01309-v1.0-hybrid, gene23041-v1.0-hybrid, gene05352-v1.0-hybrid, gene19016-v1.0-hybrid, gene07775-v1.0-hybrid, gene15346-v1.0-hybrid, gene00293-v1.0-hybrid, gene13954-v1.0-hybrid, gene10130-v1.0-hybrid, gene07500-v1.0-hybrid, gene14756-v1.0-hybrid, gene18128-v1.0-hybrid, gene03560-v1.0-hybrid, gene03755-v1.0-hybrid, gene26195-v1.0-hybrid, gene23228-v1.0-hybrid, gene15845-v1.0-hybrid, gene13985-v1.0-hybrid, gene14212-v1.0-hybrid, gene34182-v1.0-hybrid, gene23252-v1.0-hybrid, gene29248-v1.0-hybrid, gene04491-v1.0-hybrid,
gene07765-v1.0-hybrid, gene09862-v1.0-hybrid, gene12714-v1.0-hybrid, gene26862-v1.0-hybrid, gene15494-v1.0-hybrid, gene27976-v1.0-hybrid, gene05353-v1.0-hybrid, gene30591-v1.0-hybrid, gene04870-v1.0-hybrid, gene11268-v1.0-hybrid, gene09755-v1.0-hybrid, gene17519-v1.0-hybrid, gene19750-v1.0-hybrid, gene30611-v1.0-hybrid, gene29016-v1.0-hybrid, gene29595-v1.0-hybrid, gene21431-v1.0-hybrid, gene18926-v1.0-hybrid, gene12576-v1.0-hybrid, gene14990-v1.0-hybrid, gene21837-v1.0-hybrid, gene25396-v1.0-hybrid, gene27820-v1.0-hybrid, gene18913-v1.0-hybrid, gene29404-v1.0-hybrid,
gene11575-v1.0-hybrid, gene22216-v1.0-hybrid, gene03428-v1.0-hybrid, gene22576-v1.0-hybrid, gene05077-v1.0-hybrid, gene32305-v1.0-hybrid, gene19952-v1.0-hybrid, gene34673-v1.0-hybrid, gene16656-v1.0-hybrid, gene26090-v1.0-hybrid, gene30879-v1.0-hybrid, gene26628-v1.0-hybrid, gene27763-v1.0-hybrid, gene27511-v1.0-hybrid, gene20462-v1.0-hybrid, gene19808-v1.0-hybrid, gene16314-v1.0-hybrid, gene18652-v1.0-hybrid, gene32532-v1.0-hybrid, gene11742-v1.0-hybrid, gene11626-v1.0-hybrid, gene12897-v1.0-hybrid, gene15765-v1.0-hybrid, gene05076-v1.0-hybrid, gene16282-v1.0-hybrid,
gene08512-v1.0-hybrid, gene01283-v1.0-hybrid, gene21705-v1.0-hybrid, gene31025-v1.0-hybrid, gene05635-v1.0-hybrid, gene06731-v1.0-hybrid, gene06465-v1.0-hybrid, gene14271-v1.0-hybrid, gene13541-v1.0-hybrid
